# Two-component system - Staphylococcus schweitzeri
KEGG pathway ssh02020
Organism: Staphylococcus schweitzeri (Prokaryotes > Bacteria > Bacilli > Staphylococcus)
Genes are placed on KEGG's reference pathway by orthology. The organism may not use every step.
Class: Environmental Information Processing > Signal transduction

[Interactions and regulation (reference wiring, genes placed by orthology)]
  Orthophosphate is linked to phoR (relation type not given).
  phoR activates phoP by phosphorylation.
  phoP induces expression of phoB.
  Potassium cation activates kdpD.
  kdpD activates kdpE by phosphorylation.
  kdpE induces expression of kdpB.

[Genes]
  phoR (NCTC13712_01682): Alkaline phosphatase synthesis sensor protein phoR [K07636; EC 2.7.13.3]
  phoP (NCTC13712_01683): Alkaline phosphatase synthesis transcriptional regulatory protein phoP [K07658]
  phoB (NCTC13712_02581): Alkaline phosphatase 3 precursor [K01077; EC 3.1.3.1]
  pstS (NCTC13712_01380): Phosphate-binding protein pstS precursor [K02040]
  htrA (NCTC13712_01719): Serine protease Do-like HtrA [K04771; EC 3.4.21.107]
  kdpD (NCTC13712_02020): Sensor protein KdpD [K07646; EC 2.7.13.3]
  kdpE (NCTC13712_02021): KDP operon transcriptional regulatory protein KdpE [K07667]
  NCTC13712_02019: potassium-transporting ATPase subunit
  kdpB (NCTC13712_02018): Potassium-transporting ATPase [K01547; EC 7.2.2.6]
  NCTC13712_02017: potassium-transporting ATPase subunit
